Organism: Flagellimonas oceani. Proteins placed by automatic annotation (unreviewed entries).

Other members. Genes: GVT53_10695 (A0A6G7J3F8)

Pathway: methylamine degradation (one-carbon metabolism) in Flagellimonas oceani.
